7-cyano-7-deazaguanine biosynthesis in Pseudomonas indica

Class: Purine metabolism. Proteins placed by automatic annotation (unreviewed entries).

Member: 6-carboxytetrahydropterin synthase (EC 4.1.2.50). Genes: SAMN05216186_103166 (A0A1G8XFE3)
  7,8-dihydroneopterin 3'-triphosphate + H2O = 6-carboxy-5,6,7,8-tetrahydropterin + triphosphate + acetaldehyde + 2 H(+) [RHEA:27966]
Member: 7-carboxy-7-deazaguanine synthase (EC 4.3.99.3). Genes: queE (SAMN05216186_102439, A0A1G8W2M3)
  6-carboxy-5,6,7,8-tetrahydropterin + H(+) = 7-carboxy-7-carbaguanine + NH4(+) [RHEA:27974]
Member: 7-cyano-7-deazaguanine synthase (EC 6.3.4.20). Genes: queC (SAMN05216186_102440, A0A1G8W2P0)
  7-carboxy-7-carbaguanine + NH4(+) + 2 ATP = 7-cyano-7-carbaguanine + 2 AMP + 2 diphosphate + 2 H(+) [RHEA:27982]
